Histidine metabolism - Streptomyces broussonetiae
KEGG pathway sbro00340
Organism: Streptomyces broussonetiae (Prokaryotes > Bacteria > Actinomycetota > Streptomyces)
Projected from a reference pathway through KEGG orthologs, so not all of it need apply to this organism.
Only part of this genome's gene assignments is listed here.
Class: Metabolism > Amino acid metabolism

Histidine biosynthesis, PRPP => histidine (module M00026, complete in this genome):
1) 5-Phospho-alpha-D-ribose 1-diphosphate <=> 1-(5-Phospho-D-ribosyl)-ATP. 1-(5-Phospho-D-ribosyl)-ATP + Diphosphate <=> ATP + 5-Phospho-alpha-D-ribose 1-diphosphate (R01071, EC 2.4.2.17). Catalysed by ATP phosphoribosyltransferase: GQF42_09760.
2) 1-(5-Phospho-D-ribosyl)-ATP => Phosphoribosyl-AMP. Reaction R04035.
3) Phosphoribosyl-AMP => 5-(5-Phospho-D-ribosylaminoformimino)-1-(5-phosphoribosyl)-imidazole-4-carboxamide. Phosphoribosyl-AMP + H2O <=> 5-(5-Phospho-D-ribosylaminoformimino)-1-(5-phosphoribosyl)-imidazole-4-carboxamide (R04037, EC 3.5.4.19). Catalysed by phosphoribosyl-AMP cyclohydrolase: hisI (GQF42_13185).
4) 5-(5-Phospho-D-ribosylaminoformimino)-1-(5-phosphoribosyl)-imidazole-4-carboxamide <=> N-(5'-Phospho-D-1'-ribulosylformimino)-5-amino-1-(5''-phospho-D-ribosyl)-4-imidazolecarboxamide (R04640, EC 5.3.1.16). Catalysed by phosphoribosyl isomerase A: priA (GQF42_13220).
5) N-(5'-Phospho-D-1'-ribulosylformimino)-5-amino-1-(5''-phospho-D-ribosyl)-4-imidazolecarboxamide => D-erythro-1-(Imidazol-4-yl)glycerol 3-phosphate. N-(5'-Phospho-D-1'-ribulosylformimino)-5-amino-1-(5''-phospho-D-ribosyl)-4-imidazolecarboxamide + L-Glutamine <=> D-erythro-1-(Imidazol-4-yl)glycerol 3-phosphate + 1-(5'-Phosphoribosyl)-5-amino-4-imidazolecarboxamide + L-Glutamate (R04558, EC 4.3.2.10). Catalysed by imidazole glycerol-phosphate synthase subunit HisF: hisF (GQF42_13210); imidazole glycerol-phosphate synthase subunit HisH: hisH (GQF42_13225).
6) D-erythro-1-(Imidazol-4-yl)glycerol 3-phosphate => 3-(Imidazol-4-yl)-2-oxopropyl phosphate. D-erythro-1-(Imidazol-4-yl)glycerol 3-phosphate <=> 3-(Imidazol-4-yl)-2-oxopropyl phosphate + H2O (R03457, EC 4.2.1.19). Catalysed by imidazoleglycerol-phosphate dehydratase: hisB (GQF42_13230).
7) 3-(Imidazol-4-yl)-2-oxopropyl phosphate <=> L-Histidinol phosphate. L-Histidinol phosphate + 2-Oxoglutarate <=> 3-(Imidazol-4-yl)-2-oxopropyl phosphate + L-Glutamate (R03243, EC 2.6.1.9). Catalysed by histidinol-phosphate aminotransferase: GQF42_12130, GQF42_13235, hisC (GQF42_22585).
8) L-Histidinol phosphate => L-Histidinol. Reaction R03013.
9) L-Histidinol => L-Histidinal. L-Histidinol + NAD+ <=> L-Histidinal + NADH + H+ (R03012, EC 1.1.1.23). Catalysed by histidinol dehydrogenase: hisD (GQF42_13240).
10) L-Histidinal => L-Histidine. L-Histidinal + H2O + NAD+ <=> L-Histidine + NADH + H+ (R01163, EC 1.1.1.23). Catalysed by histidinol dehydrogenase: hisD.

Ergothioneine biosynthesis, bacteria, histidine => ergothioneine (module M01062, partly present):
1) L-Glutamate + L-Cysteine => gamma-L-Glutamyl-L-cysteine. ATP + L-Glutamate + L-Cysteine <=> ADP + Orthophosphate + gamma-L-Glutamyl-L-cysteine (R00894, EC 6.3.2.2). Catalysed by glutamate---cysteine ligase: egtA (GQF42_38870).
2) New starting compound: L-Histidine => Hercynine. L-Histidine + 3 S-Adenosyl-L-methionine + H+ <=> Hercynine + 3 S-Adenosyl-L-homocysteine (R01169, EC 2.1.1.44). Catalysed by L-histidine Nalpha-methyltransferase: egtD (GQF42_38855).
3) gamma-L-Glutamyl-L-cysteine + Hercynine => gamma-L-Glutamyl-S-(hercyn-2-yl)-L-cysteine S-oxide. Hercynine + gamma-L-Glutamyl-L-cysteine + Oxygen <=> gamma-L-Glutamyl-S-(hercyn-2-yl)-L-cysteine S-oxide + H2O (R11013, EC 1.14.99.50). Catalysed by gamma-glutamyl hercynylcysteine S-oxide synthase: egtB (GQF42_38865).
4) gamma-L-Glutamyl-S-(hercyn-2-yl)-L-cysteine S-oxide => S-(Hercyn-2-yl)-L-cysteine S-oxide. gamma-L-Glutamyl-S-(hercyn-2-yl)-L-cysteine S-oxide + H2O <=> S-(Hercyn-2-yl)-L-cysteine S-oxide + L-Glutamate (R11021, EC 3.5.1.118). Catalysed by gamma-glutamyl hercynylcysteine S-oxide hydrolase: egtC (GQF42_38860).
5) S-(Hercyn-2-yl)-L-cysteine S-oxide => Ergothioneine. Reaction R11023.

Further reactions:
Imidazole-4-acetaldehyde => Imidazole-4-acetate. Imidazole-4-acetaldehyde + NAD+ + H2O <=> Imidazole-4-acetate + NADH + H+ (R04065, EC 1.2.1.3). Catalysed by aldehyde dehydrogenase (NAD+): GQF42_06015, GQF42_11265, GQF42_14605, GQF42_24630, GQF42_27110.
N-Methylhistamine => Methylimidazole acetaldehyde. N-Methylhistamine + H2O + Oxygen <=> Methylimidazole acetaldehyde + Ammonia + Hydrogen peroxide (R04674, EC 1.4.3.4). Catalysed by monoamine oxidase: GQF42_04325, GQF42_17360.

Modules complete in this genome:
Histidine biosynthesis, PRPP => histidine (M00026)
